A KEGG organism pathway
Organism: Mus musculus (house mouse) (Eukaryotes > Animals > Mammals > Rodents)

[Interactions and regulation]
- Methanearsonous acid inhibits Sdhc group (Sdhc, Sdhd, Sdha, Sdhb) and Cox6b1 group (Cox6b1, Cox4i1, Cox5a, Cox5b, Cox6a1, Cox6a2, Cox6c, Cox7a1, Cox7a2, Cox7c, Cox8a, Cox8b, Cox7a2l, Cox6b2, Cox7b, Cox8c, Cox7b2, Cox4i2, mt-Co1, mt-Co2, mt-Co3).
- Dimethylarsinous acid inhibits Sdhc group.
- Cadmium inhibits Uqcrq group (Uqcrq, Uqcrc1, Uqcr10, Cyc1, Uqcrh, Uqcr11, Uqcrfs1, Uqcrc2, Uqcrb, mt-Cytb).
- Cadmium indirectly represses expression of Sod1.
- DDT indirectly inhibits Sod1.
- Lead inhibits Sod1 and Cat.
- Benzo[a]pyrene activates Ahr.
- Ahr induces expression of Cyp1a1 and Cyp1b1.
- 2,3,7,8-Tetrachlorodibenzodioxin activates Ahr.
- 2,2',4,4'-Tetrabromodiphenyl ether indirectly induces expression of the complex of Nox4 + Cyba.
- The complex of Nox4 + Cyba activates Superoxide.
- 4-(N-Nitrosomethylamino)-1-(3-pyridyl)-1-butanone indirectly induces expression of the complex of Cyba + Ncf1 + Ncf2 + Nox1.
- The complex of Cyba + Ncf1 + Ncf2 + Nox1 activates Superoxide.
- Egf activates Egfr.
- Egfr activates Grb2 and Pik3ca group (Pik3ca, Pik3cd, Pik3r1, Pik3r2, Pik3r3, Pik3cb).
- Grb2 activates Sos1/Sos2.
- Sos1/Sos2 activates Hras/Kras/Nras.
- Hras/Kras/Nras activates Braf/Raf1/Araf and Mapk11 group (Mapk11, Mapk13, Mapk14, Mapk12).
- Braf/Raf1/Araf activates Map2k1/Map2k2 by phosphorylation.
- Map2k1/Map2k2 activates Mapk1/Mapk3 by phosphorylation.
- Mapk1/Mapk3 activates Fos/Jun.
- Mapk11 group activates Fos/Jun.
- Pik3ca group activates Rac1.
- Pik3ca group activates Phosphatidylinositol-3,4,5-trisphosphate.
- Rac1 activates the complex of Cyba + Ncf1 + Ncf2 + Nox1.
- Phosphatidylinositol-3,4,5-trisphosphate inhibits Pten by dephosphorylation.
- Phosphatidylinositol-3,4,5-trisphosphate activates Akt1/Akt2/Akt3 and Pdpk1.
- Akt1/Akt2/Akt3 inhibits Foxo3 and Bad by phosphorylation.
- Pdpk1 activates Akt1/Akt2/Akt3 by phosphorylation.
- Hgf activates Met.
- Met activates Pik3ca group and Grb2.
- Benzo[a]pyrene indirectly induces expression of the complex of Cyba + Ncf1 + Ncf2 + Nox1.
- Reactive oxygen species inhibits Pten, Ptpn1, Acp1/Ptpn11/Ptprj and Keap1.
- Reactive oxygen species activates Map3k5, Chuk/Ikbkb/Ikbkg, Pld1/Pld2, Map3k14 and Hif1a.
- Map3k5 activates Map2k4/Map2k7 and Mapk11 group.
- Map2k4/Map2k7 activates Mapk10/Mapk8/Mapk9 by phosphorylation.
- Mapk10/Mapk8/Mapk9 activates Fos/Jun.
- Ptpn1 inhibits Met by dephosphorylation.
- Acp1/Ptpn11/Ptprj inhibits Src and Ptk2.
- Src activates Abl1/Abl2.
- Src activates Prkcd by phosphorylation.
- Prkcd activates Prkd2/Prkd1/Prkd3 by phosphorylation.
- Prkd2/Prkd1/Prkd3 activates Chuk/Ikbkb/Ikbkg.
- Chuk/Ikbkb/Ikbkg phosphorylates Nfkbia.
- Abl1/Abl2 activates Prkd2/Prkd1/Prkd3 by phosphorylation.
- Map3k14 activates Nfkb1/Rela.
- Pld1/Pld2 activates Prkd2/Prkd1/Prkd3.
- Keap1 inhibits Nfe2l2.
- Nfe2l2 induces expression of Nqo1, Hmox1 and Akr1a1/Akr1c21.
- The complex of Hif1a + Arnt induces expression of Vegfa.

[Genes]
- Ndufb4c (100041273): predicted pseudogene 3244 [K03960]
- Gsta13 (100042295): Glutathione S-transferase A1 [K00799; EC 2.5.1.18]
- Gsta5 (100042314): Glutathione S-transferase A2-like [K00799; EC 2.5.1.18]
- Ndufb4b (100042503): NADH dehydrogenase [ubiquinone] 1 beta subcomplex subunit 4 [K03960]
- Gm19340 (100502727): NADH dehydrogenase [ubiquinone] 1 alpha subcomplex subunit 5-like [K03949]
- Prkd2 (101540): serine/threonine-protein kinase D2 [K06070; EC 2.7.11.13]
- Ndufb1 (102631912): nADH dehydrogenase [ubiquinone] 1 beta subcomplex subunit 1 [K03957]
- Gm6293 (102633050): cytochrome b-c1 complex subunit 9-like [K00419]
- Gm11633 (102633230): cytochrome c oxidase subunit 5A, mitochondrial-like [K02264]
- Ndufab1-ps (102634451): acyl carrier protein, mitochondrial-like [K03955]
- Gstt3 (103140): glutathione S-transferase theta-3 isoform 1 [K00799; EC 2.5.1.18]
- Ndufb11 (104130): NADH dehydrogenase [ubiquinone] 1 beta subcomplex subunit 11, mitochondrial [K11351]
- Ppif (105675): peptidyl-prolyl cis-trans isomerase F, mitochondrial precursor [K09565; EC 5.2.1.8]
- Braf (109880): serine/threonine-protein kinase B-raf [K04365; EC 2.7.11.1]
- Raf1 (110157): RAF proto-oncogene serine/threonine-protein kinase isoform 1 [K04366; EC 2.7.11.1]
- Cox6b1 (110323): cytochrome c oxidase subunit 6B1 [K02267]
- Abl1 (11350): tyrosine-protein kinase ABL1 isoform b [K06619; EC 2.7.10.2]
- Abl2 (11352): tyrosine-protein kinase ABL2 isoform a [K08887; EC 2.7.10.2]
- Acp1 (11431): low molecular weight phosphotyrosine protein phosphatase isoform 2 [K14394; EC 3.1.3.2, 3.1.3.48]
- Ahr (11622): aryl hydrocarbon receptor isoform 2 [K09093]
- Akt1 (11651): RAC-alpha serine/threonine-protein kinase isoform 1 [K04456; EC 2.7.11.1]
- Akt2 (11652): RAC-beta serine/threonine-protein kinase [K04456; EC 2.7.11.1]
- Slc25a4 (11739): ADP/ATP translocase 1 [K05863]
- Slc25a5 (11740): ADP/ATP translocase 2 [K05863]
- Araf (11836): serine/threonine-protein kinase A-Raf isoform 1 [K08845; EC 2.7.11.1]
- Arnt (11863): aryl hydrocarbon receptor nuclear translocator isoform a [K09097]
- Atp5f1a (11946): ATP synthase subunit alpha, mitochondrial precursor [K02132]
- Atp5f1b (11947): ATP synthase subunit beta, mitochondrial precursor [K02133; EC 7.1.2.2]
- Atp5f1c (11949): ATP synthase subunit gamma, mitochondrial isoform a [K02136]
- Atp5pb (11950): ATP synthase F(0) complex subunit B1, mitochondrial isoform 1 [K02127]
- Atp5mc1 (11951): ATP synthase F(0) complex subunit C1, mitochondrial [K02128]
- Atp5pf (11957): ATP synthase-coupling factor 6, mitochondrial precursor [K02131]
- Bad (12015): bcl2-associated agonist of cell death isoform 1 [K02158]
- Cat (12359): catalase [K03781; EC 1.11.1.6]
- Cbr1 (12408): carbonyl reductase [NADPH] 1 [K00079; EC 1.1.1.184, 1.1.1.189, 1.1.1.197]
- Chuk (12675): inhibitor of nuclear factor kappa-B kinase subunit alpha isoform 2 [K04467; EC 2.7.11.10]
- Cox4i1 (12857): cytochrome c oxidase subunit 4 isoform 1, mitochondrial isoform 2 [K02263]
- Cox5a (12858): cytochrome c oxidase subunit 5A, mitochondrial precursor [K02264]
- Cox5b (12859): cytochrome c oxidase subunit 5B, mitochondrial [K02265]
- Cox6a1 (12861): cytochrome c oxidase subunit 6A1, mitochondrial [K02266]
- Cox6a2 (12862): cytochrome c oxidase subunit 6A2, mitochondrial precursor [K02266]
- Cox6c (12864): cytochrome c oxidase subunit 6C [K02268]
- Cox7a1 (12865): cytochrome c oxidase subunit 7A1, mitochondrial isoform 2 precursor [K02270]
- Cox7a2 (12866): cytochrome c oxidase subunit 7A2, mitochondrial precursor [K02270]
- Cox7c (12867): cytochrome c oxidase subunit 7C, mitochondrial precursor [K02272]
- Cox8a (12868): cytochrome c oxidase subunit 8A, mitochondrial precursor [K02273]
- Cox8b (12869): cytochrome c oxidase subunit 8B, mitochondrial precursor [K02273]
- Cyba (13057): cytochrome b-245 light chain isoform 1 [K08009]
- Cyp1a1 (13076): cytochrome P450 1A1 [K07408; EC 1.14.14.1]
- Cyp1a2 (13077): cytochrome P450 1A2 [K07409; EC 1.14.14.1]
- Cyp1b1 (13078): cytochrome P450 1B1 isoform 1 [K07410; EC 1.14.14.1]
- Cyp2e1 (13106): cytochrome P450 2E1 [K07415; EC 1.14.14.-]
- Cyp2f2 (13107): cytochrome P450 2F2 precursor [K07416; EC 1.14.14.1]
- Slc26a2 (13521): sulfate transporter [K14701]
- Egf (13645): pro-epidermal growth factor isoform 1 preproprotein [K04357]
- Egfr (13649): epidermal growth factor receptor isoform 1 precursor [K04361; EC 2.7.10.1]
- Ephx1 (13849): epoxide hydrolase 1 isoform 1 precursor [K01253; EC 3.3.2.9]
- Ephx2 (13850): bifunctional epoxide hydrolase 2 isoform a [K08726; EC 3.3.2.10, 3.1.3.76]
- Ptk2 (14083): focal adhesion kinase 1 isoform 1 [K05725; EC 2.7.10.2]
- Fos (14281): protein c-Fos [K04379]
- Grb2 (14784): growth factor receptor-bound protein 2 [K04364]
- Gsta1 (14857): glutathione S-transferase A1 [K00799; EC 2.5.1.18]
- Gsta2 (14858): glutathione S-transferase A2 [K00799; EC 2.5.1.18]
- Gsta3 (14859): glutathione S-transferase A3 isoform a [K00799; EC 2.5.1.18]
- Gsta4 (14860): glutathione S-transferase A4 [K00799; EC 2.5.1.18]
- Gstm1 (14862): glutathione S-transferase Mu 1 isoform 2 [K00799; EC 2.5.1.18]
- Gstm2 (14863): glutathione S-transferase Mu 2 [K00799; EC 2.5.1.18]
- Gstm3 (14864): glutathione S-transferase Mu 3 [K00799; EC 2.5.1.18]
- Gstm4 (14865): glutathione S-transferase Mu 4 isoform 1 [K00799; EC 2.5.1.18]
- Gstm5 (14866): glutathione S-transferase Mu 5 [K00799; EC 2.5.1.18]
- Gstm6 (14867): glutathione S-transferase Mu 6 isoform 4 [K00799; EC 2.5.1.18]
- Gstt1 (14871): glutathione S-transferase theta-1 isoform 1 [K00799; EC 2.5.1.18]
- Gstt2 (14872): glutathione S-transferase theta-2 [K00799; EC 2.5.1.18]
- Gsto1 (14873): glutathione S-transferase omega-1 [K00799; EC 2.5.1.18]
- Hgf (15234): hepatocyte growth factor isoform 1 preproprotein [K05460]
- Hif1a (15251): hypoxia-inducible factor 1-alpha isoform 2 [K08268]
- Hmox1 (15368): heme oxygenase 1 [K00510; EC 1.14.14.18]
- Hras (15461): GTPase HRas isoform 1 [K02833]
- Ikbkb (16150): inhibitor of nuclear factor kappa-B kinase subunit beta isoform 1 [K07209; EC 2.7.11.10]
- Ikbkg (16151): NF-kappa-B essential modulator isoform 1 [K07210]
- Jun (16476): transcription factor Jun [K04448]
- Kras (16653): GTPase KRas isoform 2 [K07827]
- Slc26a6 (171429): solute carrier family 26 member 6 isoform 2 [K14704]
- Met (17295): hepatocyte growth factor receptor isoform a precursor [K05099; EC 2.7.10.1]
- mt-Atp6 (17705): ATP synthase F0 subunit 6 [K02126]
- mt-Atp8 (17706): ATP synthase F0 subunit 8 [K02125]
- mt-Co1 (17708): cytochrome c oxidase subunit I [K02256; EC 7.1.1.9]
- mt-Co2 (17709): cytochrome c oxidase subunit II [K02261]
- mt-Co3 (17710): cytochrome c oxidase subunit III [K02262]
- mt-Cytb (17711): cytochrome b [K00412]
- mt-Nd1 (17716): NADH dehydrogenase subunit 1 [K03878; EC 7.1.1.2]
- mt-Nd2 (17717): NADH dehydrogenase subunit 2 [K03879; EC 7.1.1.2]
- mt-Nd3 (17718): NADH dehydrogenase subunit 3 [K03880; EC 7.1.1.2]
- mt-Nd4 (17719): NADH dehydrogenase subunit 4 [K03881; EC 7.1.1.2]
- mt-Nd4l (17720): NADH dehydrogenase subunit 4L [K03882; EC 7.1.1.2]
- mt-Nd5 (17721): NADH dehydrogenase subunit 5 [K03883; EC 7.1.1.2]
- mt-Nd6 (17722): NADH dehydrogenase subunit 6 [K03884; EC 7.1.1.2]
- Ncf1 (17969): neutrophil cytosol factor 1 isoform b [K08011]
- Ncf2 (17970): neutrophil cytosol factor 2 isoform 1 [K08010]
- Ndufa2 (17991): NADH dehydrogenase [ubiquinone] 1 alpha subcomplex subunit 2 [K03946]
- Coxfa4 (17992): cytochrome c oxidase subunit NDUFA4 [K03948]
- Ndufs4 (17993): NADH dehydrogenase [ubiquinone] iron-sulfur protein 4, mitochondrial [K03937]
- Ndufv1 (17995): NADH dehydrogenase [ubiquinone] flavoprotein 1, mitochondrial precursor [K03942; EC 7.1.1.2]
- Nfe2l2 (18024): nuclear factor erythroid 2-related factor 2 isoform 1 [K05638]
- Nfkb1 (18033): nuclear factor NF-kappa-B p105 subunit isoform 1 [K02580]
- Nfkbia (18035): NF-kappa-B inhibitor alpha [K04734]
- Nqo1 (18104): NAD(P)H dehydrogenase [quinone] 1 [K00355; EC 1.6.5.2]
- Nras (18176): GTPase NRas [K07828]
- Pdpk1 (18607): 3-phosphoinositide-dependent protein kinase 1 isoform A [K06276; EC 2.7.11.1]
- Pik3ca (18706): phosphatidylinositol 4,5-bisphosphate 3-kinase catalytic subunit alpha isoform [K00922; EC 2.7.1.153]
- Pik3cd (18707): phosphatidylinositol 4,5-bisphosphate 3-kinase catalytic subunit delta isoform isoform a [K00922; EC 2.7.1.153]
- Pik3r1 (18708): phosphatidylinositol 3-kinase regulatory subunit alpha isoform 2 [K02649]
- Pik3r2 (18709): phosphatidylinositol 3-kinase regulatory subunit beta isoform 1 [K02649]
- Pik3r3 (18710): phosphatidylinositol 3-kinase regulatory subunit gamma isoform 1 [K02649]
- Prkcd (18753): protein kinase C delta type isoform 2 [K06068; EC 2.7.11.13]
- Prkd1 (18760): serine/threonine-protein kinase D1 isoform 1 [K06070; EC 2.7.11.13]
- Pld1 (18805): phospholipase D1 isoform 1 [K01115; EC 3.1.4.4]
- Pld2 (18806): phospholipase D2 isoform 2 [K01115; EC 3.1.4.4]
- Mapk11 (19094): mitogen-activated protein kinase 11 [K04441; EC 2.7.11.24]
- Pten (19211): phosphatidylinositol 3,4,5-trisphosphate 3-phosphatase and dual-specificity protein phosphatase PTEN [K01110; EC 3.1.3.16, 3.1.3.48, 3.1.3.67]
- Ptpn1 (19246): tyrosine-protein phosphatase non-receptor type 1 [K05696; EC 3.1.3.48]
- Ptpn11 (19247): tyrosine-protein phosphatase non-receptor type 11 isoform b [K07293; EC 3.1.3.48]
- Ptprj (19271): receptor-type tyrosine-protein phosphatase eta isoform 1 precursor [K05698; EC 3.1.3.48]
- Rac1 (19353): ras-related C3 botulinum toxin substrate 1 isoform 2 [K04392]
- Rela (19697): transcription factor p65 isoform 1 [K04735]
- Cox7a2l (20463): cytochrome c oxidase subunit 7A-related protein, mitochondrial isoform 2 [K02270]
- Sod1 (20655): superoxide dismutase [Cu-Zn] [K04565; EC 1.15.1.1]
- Sod2 (20656): superoxide dismutase [Mn], mitochondrial precursor [K04564; EC 1.15.1.1]
- Sos1 (20662): son of sevenless homolog 1 [K03099]
- Sos2 (20663): son of sevenless homolog 2 [K03099]
- Src (20779): proto-oncogene tyrosine-protein kinase Src isoform 2 [K05704; EC 2.7.10.2]
- Mgst2 (211666): microsomal glutathione S-transferase 2 isoform 1 [K00799; EC 2.5.1.18]
- Uqcrq (22272): cytochrome b-c1 complex subunit 8 [K00418]
- Uqcrc1 (22273): cytochrome b-c1 complex subunit 1, mitochondrial precursor [K00414]
- Vdac1 (22333): voltage-dependent anion-selective channel protein 1 isoform 1 [K05862]
- Vdac2 (22334): voltage-dependent anion-selective channel protein 2 [K15040]
- Vdac3 (22335): voltage-dependent anion-selective channel protein 3 isoform 2 [K15041]
- Vegfa (22339): vascular endothelial growth factor A, long form isoform 1 [K05448]
- Ndufs8 (225887): NADH dehydrogenase [ubiquinone] iron-sulfur protein 8, mitochondrial [K03941; EC 7.1.1.2]
- Ndufs2 (226646): NADH dehydrogenase [ubiquinone] iron-sulfur protein 2, mitochondrial isoform 1 [K03935; EC 7.1.1.2]
- Ndufs1 (227197): NADH-ubiquinone oxidoreductase 75 kDa subunit, mitochondrial precursor [K03934; EC 7.1.1.2]
- Atp5mc3 (228033): ATP synthase F(0) complex subunit C3, mitochondrial isoform a precursor [K02128]
- Ndufb6 (230075): NADH dehydrogenase [ubiquinone] 1 beta subcomplex subunit 6 [K03962]
- Slc26a1 (231583): sulfate anion transporter 1 isoform 2 [K14700]
- Nox1 (237038): NADPH oxidase 1 [K08008]
- Akt3 (23797): RAC-gamma serine/threonine-protein kinase [K04456; EC 2.7.11.1]
- Map2k1 (26395): dual specificity mitogen-activated protein kinase kinase 1 isoform 1 [K04368; EC 2.7.12.2]
- Map2k2 (26396): dual specificity mitogen-activated protein kinase kinase 2 isoform 1 [K04369; EC 2.7.12.2]
- Map2k4 (26398): dual specificity mitogen-activated protein kinase kinase 4 isoform b [K04430; EC 2.7.12.2]
- Map2k7 (26400): dual specificity mitogen-activated protein kinase kinase 7 isoform 4 [K04431; EC 2.7.12.2]
- Map3k5 (26408): mitogen-activated protein kinase kinase kinase 5 [K04426; EC 2.7.11.25]
- Mapk1 (26413): mitogen-activated protein kinase 1 [K04371; EC 2.7.11.24]
- Mapk10 (26414): mitogen-activated protein kinase 10 isoform 1 [K04440; EC 2.7.11.24]
- Mapk13 (26415): mitogen-activated protein kinase 13 [K04441; EC 2.7.11.24]
- Mapk14 (26416): mitogen-activated protein kinase 14 isoform 1 [K04441; EC 2.7.11.24]
- Mapk3 (26417): mitogen-activated protein kinase 3 [K04371; EC 2.7.11.24]
- Mapk8 (26419): mitogen-activated protein kinase 8 isoform 1 [K04440; EC 2.7.11.24]
- Mapk9 (26420): mitogen-activated protein kinase 9 isoform beta2 [K04440; EC 2.7.11.24]
- Atp5po (28080): ATP synthase subunit O, mitochondrial precursor [K02137]
- Mapk12 (29857): mitogen-activated protein kinase 12 isoform 1 [K04441; EC 2.7.11.24]
- Slc26a9 (320718): solute carrier family 26 member 9 [K14706]
- Cox6b2 (333182): cytochrome c oxidase subunit 6B2 isoform 1 [K02267]
- Ephx4 (384214): epoxide hydrolase 4 isoform 1 [K22369; EC 3.3.-.-]
- Ndufs6 (407785): NADH dehydrogenase [ubiquinone] iron-sulfur protein 6, mitochondrial isoform 1 precursor [K03939]
- Coxfa4l2 (407790): NADH dehydrogenase [ubiquinone] 1 alpha subcomplex subunit 4-like 2 [K03948]
- Nox4 (50490): NADPH oxidase 4 isoform 1 [K21423; EC 1.6.3.-]
- Keap1 (50868): kelch-like ECH-associated protein 1 [K10456]
- Map3k14 (53859): mitogen-activated protein kinase kinase kinase 14 [K04466; EC 2.7.11.25]
- Ndufa1 (54405): NADH dehydrogenase [ubiquinone] 1 alpha subcomplex subunit 1 [K03945]
- Foxo3 (56484): forkhead box protein O3 [K09408]
- Mgst1 (56615): microsomal glutathione S-transferase 1 isoform 1 [K00799; EC 2.5.1.18]
- As3mt (57344): arsenite methyltransferase [K07755; EC 2.1.1.137]
- Akr1a1 (58810): aldo-keto reductase family 1 member A1 [K00002; EC 1.1.1.2]
- Ndufs5 (595136): NADH dehydrogenase [ubiquinone] iron-sulfur protein 5 [K03938]
- Ndufs6b (623286): NADH dehydrogenase [ubiquinone] iron-sulfur protein 6, mitochondrial-like [K03939]
- Atp5f1d (66043): ATP synthase subunit delta, mitochondrial isoform 1 precursor [K02134]
- Ndufb5 (66046): NADH dehydrogenase [ubiquinone] 1 beta subcomplex subunit 5, mitochondrial precursor [K03961]
- Sdhc (66052): succinate dehydrogenase cytochrome b560 subunit, mitochondrial precursor [K00236]
- Ndufa3 (66091): NADH dehydrogenase [ubiquinone] 1 alpha subcomplex subunit 3 [K03947]
- Ndufa9 (66108): NADH dehydrogenase [ubiquinone] 1 alpha subcomplex subunit 9, mitochondrial precursor [K03953]
- Cox7b (66142): cytochrome c oxidase subunit 7B, mitochondrial precursor [K02271]
- Uqcr10 (66152): cytochrome b-c1 complex subunit 9 isoform 1 [K00419]
- Ndufb9 (66218): NADH dehydrogenase [ubiquinone] 1 beta subcomplex subunit 9 isoform 1 [K03965]
- Ndufc1 (66377): NADH dehydrogenase [ubiquinone] 1 subunit C1, mitochondrial precursor [K03967]
- Ndufa12 (66414): NADH dehydrogenase [ubiquinone] 1 alpha subcomplex subunit 12 isoform 1 [K11352]
- Ndufa7 (66416): NADH dehydrogenase [ubiquinone] 1 alpha subcomplex subunit 7 [K03951]
- Cyc1 (66445): cytochrome c1, heme protein, mitochondrial [K00413]
- Mgst3 (66447): glutathione S-transferase 3, mitochondrial [K00799; EC 2.5.1.18]
- Ndufb3 (66495): NADH dehydrogenase [ubiquinone] 1 beta subcomplex subunit 3 [K03959]
- Uqcrh (66576): cytochrome b-c1 complex subunit 6, mitochondrial [K00416]
- Uqcr11 (66594): cytochrome b-c1 complex subunit 10 [K00420]
- Uqcrfs1 (66694): cytochrome b-c1 complex subunit Rieske, mitochondrial [K00411; EC 7.1.1.8]
- Ndufb7 (66916): NADH dehydrogenase [ubiquinone] 1 beta subcomplex subunit 7 [K03963]
- Sdhd (66925): succinate dehydrogenase [ubiquinone] cytochrome b small subunit, mitochondrial [K00237]
- Sdha (66945): succinate dehydrogenase [ubiquinone] flavoprotein subunit, mitochondrial precursor [K00234; EC 1.3.5.1]
- Uqcrc2 (67003): cytochrome b-c1 complex subunit 2, mitochondrial precursor [K00415]
- Atp5f1e (67126): ATP synthase subunit epsilon, mitochondrial [K02135]
- Ndufa6 (67130): NADH dehydrogenase [ubiquinone] 1 alpha subcomplex subunit 6 [K03950]
- Ndufa13 (67184): NADH dehydrogenase [ubiquinone] 1 alpha subcomplex subunit 13 [K11353]
- Ndufb8 (67264): NADH dehydrogenase [ubiquinone] 1 beta subcomplex subunit 8, mitochondrial isoform 1 precursor [K03964]
- Ndufa10 (67273): NADH dehydrogenase [ubiquinone] 1 alpha subcomplex subunit 10, mitochondrial precursor [K03954]
- Uqcrb (67530): cytochrome b-c1 complex subunit 7 [K00417]
- Sdhb (67680): succinate dehydrogenase [ubiquinone] iron-sulfur subunit, mitochondrial isoform 1 precursor [K00235; EC 1.3.5.1]
- Atp5mc2 (67942): ATP synthase F(0) complex subunit C2, mitochondrial precursor [K02128]
- Ndufb4 (68194): NADH dehydrogenase [ubiquinone] 1 beta subcomplex subunit 4 [K03960]
- Ndufc2 (68197): NADH dehydrogenase [ubiquinone] 1 subunit C2 [K03968]
- Ndufb2 (68198): NADH dehydrogenase [ubiquinone] 1 beta subcomplex subunit 2, mitochondrial precursor [K03958]
- Ndufa5 (68202): NADH dehydrogenase [ubiquinone] 1 alpha subcomplex subunit 5 isoform 1 [K03949]
- Gsto2 (68214): glutathione S-transferase omega-2 [K00799; EC 2.5.1.18]
- Gstm7 (68312): glutathione S-transferase Mu 7 isoform 1 [K00799; EC 2.5.1.18]
- Ndufb10 (68342): NADH dehydrogenase [ubiquinone] 1 beta subcomplex subunit 10 [K03966]
- Ndufs3 (68349): NADH dehydrogenase [ubiquinone] iron-sulfur protein 3, mitochondrial precursor [K03936; EC 7.1.1.2]
- Ndufa8 (68375): NADH dehydrogenase [ubiquinone] 1 alpha subcomplex subunit 8 [K03952]
- Ndufa11 (69875): NADH dehydrogenase [ubiquinone] 1 alpha subcomplex subunit 11 [K03956]
- Ndufab1 (70316): acyl carrier protein, mitochondrial precursor [K03955]
- Atp5pd (71679): ATP synthase subunit d, mitochondrial [K02138]
- Ephx3 (71932): epoxide hydrolase 3 isoform 1 [K22368; EC 3.3.2.10]
- Ndufv2 (72900): NADH dehydrogenase [ubiquinone] flavoprotein 2, mitochondrial isoform 1 precursor [K03943; EC 7.1.1.2]
- Slc25a31 (73333): ADP/ATP translocase 4 [K05863]
- Pik3cb (74769): phosphatidylinositol 4,5-bisphosphate 3-kinase catalytic subunit beta isoform [K00922; EC 2.7.1.153]
- Prkd3 (75292): serine/threonine-protein kinase D3 isoform 2 [K06070; EC 2.7.11.13]
- Ndufs7 (75406): NADH dehydrogenase [ubiquinone] iron-sulfur protein 7, mitochondrial isoform 1 precursor [K03940; EC 7.1.1.2]
- Cox8c (75483): cytochrome c oxidase subunit 8C, mitochondrial [K02273]
- Gstt4 (75886): glutathione S-transferase theta-4 [K00799; EC 2.5.1.18]
- Lpo (76113): lactoperoxidase precursor [K12550; EC 1.11.1.7]
- Akr1c21 (77337): aldo-keto reductase family 1 member C21 [K00212; EC 1.1.1.149, 1.1.1.357, 1.3.1.20]
- Cox7b2 (78174): cytochrome c oxidase subunit VIIb2 [K02271]
- Ndufv3 (78330): NADH dehydrogenase [ubiquinone] flavoprotein 3, mitochondrial isoform 2 [K03944]
- Cox4i2 (84682): cytochrome c oxidase subunit 4 isoform 2, mitochondrial isoform 2 precursor [K02263]

[Compounds on the reference map, across all species]
H2O; NAD+; NADPH; NADP+; Oxygen; S-Adenosyl-L-methionine; S-Adenosyl-L-homocysteine; Iron; Hydrogen peroxide; Glutathione; Copper; Acetaldehyde; Glutathione disulfide; Phenol; Nickel; Ethanol; p-Benzoquinone; Hydroquinone; Superoxide; Estradiol-17beta; Benzene; Cadmium; Benzene oxide; p-Benzosemiquinone; Pentachlorophenol; Benzene-1,2,4-triol; Tetrachlorohydroquinone; N-Hydroxy-4-aminobiphenyl; DDT; 2-Hydroxyestradiol; Semiquinone; Phosphatidylinositol-3,4,5-trisphosphate; Chromium; Arsenic; Lead; Methylarsonate; Methanearsonous acid; Cacodylate; Benzo[a]pyrene; 2,3,7,8-Tetrachlorodibenzodioxin; 4-Aminobiphenyl; 4-Hydroxy-17beta-estradiol; Benzo[a]pyrene-7,8-oxide; Benzo[a]pyrene-7,8-dihydrodiol; 2-Amino-1-methyl-6-phenylimidazo[4,5-b]pyridine; 4-(N-Nitrosomethylamino)-1-(3-pyridyl)-1-butanone; Hydroxyl radical; 2,2',4,4'-Tetrabromodiphenyl ether; Chloranil; Cobalt; Dimethylarsinous acid; 4-Nitrosobiphenyl; Hydronitroxide radical; Benzo[a]pyrene-7,8-diol; Benzo[a]pyrene-7,8-dione; 17beta-Estradiol-2,3-quinone; Reactive oxygen species

Name of this pathway: Chemical carcinogenesis - reactive oxygen species - Mus musculus (house mouse)
KEGG pathway mmu05208
Class: Human Diseases > Cancer: overview

It is well established that cancer is a multi-step process which involves initiation, promotion and progression. Chemical carcinogens can alter any of these processes to induce their carcinogenic effects. In the majority of instances, chemical carcinogens, directly or after xenobiotic metabolism, induce DNA damage and act in a 'genotoxic' manner. There is, however, a group of carcinogens that induce cancer via nongenotoxic mechanisms. The biochemical modes of action for nongenotoxic carcinogens are diverse, one example of which is induction of oxidative stress. Trace metals and organic xenobiotics are typical classes of environmental pollutants with prooxidant effects. Trace metals generate reactive oxygen species (ROS) depending on their ability to lose electrons and catalyze Haber Weiss and Fenton reactions. ROS are also generated due to induction of various cytochrome P450 isoenzymes during detoxification of chemical carcinogens. Increased ROS generation often has been linked to DNA damage that can lead to mutations and may, therefore, play an important role in the initiation and progression of multistage carcinogenesis. Besides causing DNA damage, ROS further induce multiple intracellular signaling pathways, notably NF-kappa B, JNK/SAPK/p38, as well as Erk/MAPK. These signaling routes can lead to transcriptional induction of target genes that could promote proliferation or confer apoptosis resistance to exposed cells.

[Related pathways]
- Oxidative phosphorylation; Metabolism of xenobiotics by cytochrome P450; MAPK signaling pathway; NF-kappa B signaling pathway; HIF-1 signaling pathway; PI3K-Akt signaling pathway; VEGF signaling pathway; Chemical carcinogenesis - receptor activation; Renal cell carcinoma; Prostate cancer; Bladder cancer; Acute myeloid leukemia; Small cell lung cancer; Non-small cell lung cancer; Breast cancer; Hepatocellular carcinoma

[References]
- Henkler F et al. The role of oxidative stress in carcinogenesis induced by metals and xenobiotics. Cancers (Basel) 2:376-96 (2010) doi:10.3390/cancers2020376
- Lee JC et al. Oxidative stress and metal carcinogenesis. Free Radic Biol Med 53:742-57 (2012) doi:10.1016/j.freeradbiomed.2012.06.002
- Hu Y et al. The Role of Reactive Oxygen Species in Arsenic Toxicity. Biomolecules 10:E240 (2020) doi:10.3390/biom10020240
- Ozturk M et al. Arsenic and Human Health: Genotoxicity, Epigenomic Effects, and Cancer Signaling. Biol Trace Elem Res 10.1007/s12011-021-02719-w (2021) doi:10.1007/s12011-021-02719-w
- Hubaux R et al. Molecular features in arsenic-induced lung tumors. Mol Cancer 12:20 (2013) doi:10.1186/1476-4598-12-20
- Naranmandura H et al. Mitochondria are the main target organelle for trivalent monomethylarsonous acid (MMA(III))-induced cytotoxicity. Chem Res Toxicol 24:1094-103 (2011) doi:10.1021/tx200156k
- Faita F et al. Arsenic-induced genotoxicity and genetic susceptibility to arsenic-related pathologies. Int J Environ Res Public Health 10:1527-46 (2013) doi:10.3390/ijerph10041527
- Sage AP et al. Oncogenomic disruptions in arsenic-induced carcinogenesis. Oncotarget 8:25736-25755 (2017) doi:10.18632/oncotarget.15106
- Jomova K and Valko M. Advances in metal-induced oxidative stress and human disease. Toxicology 283:65-87 (2011) doi:10.1016/j.tox.2011.03.001
- Valko M et al. Free radicals, metals and antioxidants in oxidative stress-induced cancer. Chem Biol Interact 160:1-40 (2006) doi:10.1016/j.cbi.2005.12.009
- Tumolo M et al. Chromium Pollution in European Water, Sources, Health Risk, and Remediation Strategies: An Overview. Int J Environ Res Public Health 17:E5438 (2020) doi:10.3390/ijerph17155438
- Wang Y et al. Carcinogenicity of chromium and chemoprevention: a brief update. Onco Targets Ther 10:4065-4079 (2017) doi:10.2147/OTT.S139262
- Jin X et al. The evaluation of p,p'-DDT exposure on cell adhesion of hepatocellular carcinoma. Toxicology 322:99-108 (2014) doi:10.1016/j.tox.2014.05.002
- Liou GY and Storz P. Reactive oxygen species in cancer. Free Radic Res 44:479-96 (2010) doi:10.3109/10715761003667554
- Murata M et al. Mechanism of oxidative DNA damage induced by carcinogenic 4-aminobiphenyl. Free Radic Biol Med 30:765-73 (2001) doi:10.1016/S0891-5849(01)00463-4
- Title. Pentachlorophenol and Some Related Compounds (2019)
- Zhu BZ and Shan GQ. Potential mechanism for pentachlorophenol-induced carcinogenicity: a novel mechanism for metal-independent production of hydroxyl radicals. Chem Res Toxicol 22:969-77 (2009) doi:10.1021/tx900030v
- McHale CM et al. Current understanding of the mechanism of benzene-induced leukemia in humans: implications for risk assessment. Carcinogenesis 33:240-52 (2012) doi:10.1093/carcin/bgr297
- Scharf P et al. Cellular and Molecular Mechanisms of Environmental Pollutants on Hematopoiesis. Int J Mol Sci 21:E6996 (2020) doi:10.3390/ijms21196996
- Snyder R. Leukemia and benzene. Int J Environ Res Public Health 9:2875-93 (2012) doi:10.3390/ijerph9082875
- Snyder R and Hedli CC. An overview of benzene metabolism. Environ Health Perspect 104 Suppl 6:1165-71 (1996) PMID:9118888
- Kawanishi S et al. The role of metals in site-specific DNA damage with reference to carcinogenesis. Free Radic Biol Med 32:822-32 (2002) doi:10.1016/S0891-5849(02)00779-7
- Das DN et al. Phytotherapeutic approach: a new hope for polycyclic aromatic hydrocarbons induced cellular disorders, autophagic and apoptotic cell death. Toxicol Mech Methods 27:1-17 (2017) doi:10.1080/15376516.2016.1268228
- Shultz CA et al. Specificity of human aldo-keto reductases, NAD(P)H:quinone oxidoreductase, and carbonyl reductases to redox-cycle polycyclic aromatic hydrocarbon diones and 4-hydroxyequilenin-o-quinone. Chem Res Toxicol 24:2153-66 (2011) doi:10.1021/tx200294c
- Penning TM. Human aldo-keto reductases and the metabolic activation of polycyclic aromatic hydrocarbons. Chem Res Toxicol 27:1901-17 (2014) doi:10.1021/tx500298n
- Burczynski ME and Penning TM. Genotoxic polycyclic aromatic hydrocarbon ortho-quinones generated by aldo-keto reductases induce CYP1A1 via nuclear translocation of the aryl hydrocarbon receptor. Cancer Res 60:908-15 (2000)
- Xue W and Warshawsky D. Metabolic activation of polycyclic and heterocyclic aromatic hydrocarbons and DNA damage: a review. Toxicol Appl Pharmacol 206:73-93 (2005) doi:10.1016/j.taap.2004.11.006
- Chen ZH et al. Resveratrol inhibits TCDD-induced expression of CYP1A1 and CYP1B1 and catechol estrogen-mediated oxidative DNA damage in cultured human mammary epithelial cells. Carcinogenesis 25:2005-13 (2004) doi:10.1093/carcin/bgh183
- Rifkind AB. CYP1A in TCDD toxicity and in physiology-with particular reference to CYP dependent arachidonic acid metabolism and other endogenous substrates. Drug Metab Rev 38:291-335 (2006) doi:10.1080/03602530600570107
- Cavalieri EL et al. Molecular origin of cancer: catechol estrogen-3,4-quinones as endogenous tumor initiators. Proc Natl Acad Sci U S A 94:10937-42 (1997) PMID:9380738
- Zhu BT and Conney AH. Functional role of estrogen metabolism in target cells: review and perspectives. Carcinogenesis 19:1-27 (1998) PMID:9472688
- McKillop IH and Schrum LW. Role of alcohol in liver carcinogenesis. Semin Liver Dis 29:222-32 (2009) doi:10.1055/s-0029-1214377
- Gonzalez FJ. Role of cytochromes P450 in chemical toxicity and oxidative stress: studies with CYP2E1. Mutat Res 569:101-10 (2005) doi:10.1016/j.mrfmmm.2004.04.021
- Montalbano AM et al. Cytotoxic and genotoxic effects of the flame retardants (PBDE-47, PBDE-99 and PBDE-209) in human bronchial epithelial cells. Chemosphere 245:125600 (2020) doi:10.1016/j.chemosphere.2019.125600
- Sun HN et al. Regulatory function of peroxiredoxin I on 4-(methylnitrosamino)-1-(3-pyridyl)-1-butanone-induced lung cancer development. Oncol Lett 21:465 (2021) doi:10.3892/ol.2021.12726
- Pluchino LA and Wang HC. Chronic exposure to combined carcinogens enhances breast cell carcinogenesis with mesenchymal and stem-like cell properties. PLoS One 9:e108698 (2014) doi:10.1371/journal.pone.0108698
- Pluchino LA et al. Reactive oxygen species-mediated breast cell carcinogenesis enhanced by multiple carcinogens and intervened by dietary ergosterol and mimosine. Free Radic Biol Med 80:12-26 (2015) doi:10.1016/j.freeradbiomed.2014.12.015
- Moldogazieva NT et al. Reactive Oxygen and Nitrogen Species-Induced Protein Modifications: Implication in Carcinogenesis and Anticancer Therapy. Cancer Res 78:6040-6047 (2018) doi:10.1158/0008-5472.CAN-18-0980
- Kirtonia A et al. The multifaceted role of reactive oxygen species in tumorigenesis. Cell Mol Life Sci 77:4459-4483 (2020) doi:10.1007/s00018-020-03536-5
- Kumari S et al. Reactive Oxygen Species: A Key Constituent in Cancer Survival. Biomark Insights 13:1177271918755391 (2018) doi:10.1177/1177271918755391
- Gao X and Schottker B. Reduction-oxidation pathways involved in cancer development: a systematic review of literature reviews. Oncotarget 8:51888-51906 (2017) doi:10.18632/oncotarget.17128
- Storz P. Reactive oxygen species in tumor progression. Front Biosci 10:1881-96 (2005) doi:10.2741/1667
- Assi M. The differential role of reactive oxygen species in early and late stages of cancer. Am J Physiol Regul Integr Comp Physiol 313:R646-R653 (2017) doi:10.1152/ajpregu.00247.2017
- Storz P et al. Protein kinase Cdelta selectively regulates protein kinase D-dependent activation of NF-kappaB in oxidative stress signaling. Mol Cell Biol 24:2614-26 (2004) doi:10.1128/MCB.24.7.2614-2626.2004
- Nourazarian AR et al. Roles of oxidative stress in the development and progression of breast cancer. Asian Pac J Cancer Prev 15:4745-51 (2014) doi:10.7314/apjcp.2014.15.12.4745
- Zheng F et al. Redox toxicology of environmental chemicals causing oxidative stress. Redox Biol 34:101475 (2020) doi:10.1016/j.redox.2020.101475
